Organism: Gossypium hirsutum
Source: MapMan bin assignment (PLAZA 5.0)

Genes assigned to this bin (4):
Gohir.A05G136900, Gohir.A10G057400, Gohir.D05G138900, Gohir.D10G059200

MapMan bin: Protein translocation > mitochondrion > inner mitochondrion membrane TIM translocation system > component Tim23
Identifier: 23.2.3.5
Parent bin: Protein translocation > mitochondrion > inner mitochondrion membrane TIM translocation system
